EMBL GEMs Streptomyces megasporus NRRL B 16372: Polyprenyl Metabolism
Organism: Streptomyces megasporus NRRL B 16372
4 reactions and 1 gene.
The model file names no subsystems; reactions are grouped by the subsystem or pathway that their identifiers have in BiGG, VMH, KEGG or MetaCyc, so a group may be only a fragment of its pathway.

1. DCPDPS
   Farnesyl diphosphate + 7 Isopentenyl diphosphate → 7 Diphosphate + (E,E,E,E,E,E,E,Z,Z) Decaprenyl diphosphate  (cytosol)

2. UDPDPS2
   Isopentenyl diphosphate + (E,E,E,E,E,E,E,Z,Z) Decaprenyl diphosphate → Diphosphate + Undecaprenyl diphosphate  (cytosol)
   Genes: WP_078591615.1

3. Decaprenyl synthase (DPPS), EC 2.5.1.91
   Farnesyl diphosphate + 7 Isopentenyl diphosphate → 7 Diphosphate + All trans Decaprenyl diphosphate  (cytosol)

4. Undecaprenyl-diphosphate synthase (UDPDPS)
   Isopentenyl diphosphate + All trans Decaprenyl diphosphate → Diphosphate + Undecaprenyl diphosphate  (cytosol)
   Genes: WP_078591615.1